Prephenate biosynthesis in Venturia effusa

Class: Metabolic intermediate biosynthesis. Proteins placed by automatic annotation (unreviewed entries).

Sub-pathway: prephenate from chorismate
Step 1 of 1: chorismate mutase (EC 5.4.99.5). Genes: FKW77_000130 (A0A517LBS1)
  chorismate = prephenate [RHEA:13897]
